A KEGG organism pathway
Organism: Streptomyces xiamenensis (Prokaryotes > Bacteria > Actinomycetota > Streptomyces)
Genes are placed on KEGG's reference pathway by orthology. The organism may not use every step.

[Reaction sequence 1]
1) L-Glutamyl-tRNA(Glu) => (S)-4-Amino-5-oxopentanoate. L-Glutamyl-tRNA(Glu) + NADPH + H+ <=> (S)-4-Amino-5-oxopentanoate + tRNA(Glu) + NADP+ (R04109, EC 1.2.1.70). Catalysed by glutamyl-tRNA reductase: SXIM_29890.
2) (S)-4-Amino-5-oxopentanoate => 5-Aminolevulinate. 5-Aminolevulinate <=> (S)-4-Amino-5-oxopentanoate (R02272, EC 5.4.3.8). Catalysed by glutamate-1-semialdehyde 2,1-aminomutase: SXIM_30050.
3) 5-Aminolevulinate => Porphobilinogen. 2 5-Aminolevulinate <=> Porphobilinogen + 2 H2O (R00036, EC 4.2.1.24). Catalysed by porphobilinogen synthase: SXIM_29920.
4) Porphobilinogen => Hydroxymethylbilane. 4 Porphobilinogen + H2O <=> Hydroxymethylbilane + 4 Ammonia (R00084, EC 2.5.1.61). Catalysed by hydroxymethylbilane synthase: SXIM_29900.
5) Hydroxymethylbilane => Uroporphyrinogen III. Hydroxymethylbilane <=> Uroporphyrinogen III + H2O (R03165, EC 4.2.1.75). Catalysed by uroporphyrinogen-III synthase: SXIM_38650; uroporphyrinogen III methyltransferase / synthase: SXIM_29910.
6) Uroporphyrinogen III => Coproporphyrinogen III. Uroporphyrinogen III <=> Coproporphyrinogen III + 4 CO2 (R03197, EC 4.1.1.37). Catalysed by uroporphyrinogen decarboxylase: SXIM_46550.
7) Coproporphyrinogen III => Coproporphyrin III. Coproporphyrinogen III + 3 Oxygen <=> Coproporphyrin III + 3 Hydrogen peroxide (R04178, EC 1.3.3.15). Catalysed by protoporphyrinogen/coproporphyrinogen III oxidase: SXIM_46560, SXIM_35660.
8) Coproporphyrin III => Fe-coproporphyrin III. Fe-coproporphyrin III + 2 H+ <=> Coproporphyrin III + Fe2+ (R11329, EC 4.99.1.9). Catalysed by protoporphyrin/coproporphyrin ferrochelatase: SXIM_45870.
9) Fe-coproporphyrin III => Heme. Fe-coproporphyrin III + 2 Hydrogen peroxide <=> Heme + 2 CO2 + 4 H2O (R11522, EC 1.3.98.5). Catalysed by hydrogen peroxide-dependent heme synthase: SXIM_46570.

[Reaction sequence 2]
1) L-Glutamyl-tRNA(Glu) => (S)-4-Amino-5-oxopentanoate. Reaction R04109 (SXIM_29890), as in step 1 of reaction sequence 1.
2) (S)-4-Amino-5-oxopentanoate => 5-Aminolevulinate. Reaction R02272 (SXIM_30050), as in step 2 of reaction sequence 1.
3) 5-Aminolevulinate => Porphobilinogen. Reaction R00036 (SXIM_29920), as in step 3 of reaction sequence 1.
4) Porphobilinogen => Hydroxymethylbilane. Reaction R00084 (SXIM_29900), as in step 4 of reaction sequence 1.
5) Hydroxymethylbilane => Uroporphyrinogen III. Reaction R03165 (SXIM_38650, SXIM_29910), as in step 5 of reaction sequence 1.
6) Uroporphyrinogen III => Precorrin 2. 2 S-Adenosyl-L-methionine + Uroporphyrinogen III <=> 2 S-Adenosyl-L-homocysteine + Precorrin 2 (R03194, EC 2.1.1.107). Catalysed by uroporphyrin-III C-methyltransferase / precorrin-2 dehydrogenase / sirohydrochlorin ferrochelatase: SXIM_03970; uroporphyrinogen III methyltransferase / synthase: SXIM_29910.
7) Precorrin 2 => Sirohydrochlorin. Precorrin 2 + NAD+ <=> Sirohydrochlorin + NADH + H+ (R03947, EC 1.3.1.76). Catalysed by uroporphyrin-III C-methyltransferase / precorrin-2 dehydrogenase / sirohydrochlorin ferrochelatase: SXIM_03970.
8) Sirohydrochlorin => Siroheme. Siroheme + 2 H+ <=> Fe2+ + Sirohydrochlorin (R02864, EC 4.99.1.4). Catalysed by uroporphyrin-III C-methyltransferase / precorrin-2 dehydrogenase / sirohydrochlorin ferrochelatase: SXIM_03970.

[Reaction sequence 3 (genes listed for only part of it)]
1) L-Glutamate => L-Glutamyl-tRNA(Glu). tRNA(Glu) + L-Glutamate + ATP <=> L-Glutamyl-tRNA(Glu) + Diphosphate + AMP (R05578, EC 6.1.1.17). Catalysed by glutamyl-tRNA synthetase: SXIM_43580.
2) L-Glutamyl-tRNA(Glu) => (S)-4-Amino-5-oxopentanoate. Reaction R04109 (SXIM_29890), as in step 1 of reaction sequence 1.
3) (S)-4-Amino-5-oxopentanoate => 5-Aminolevulinate. Reaction R02272 (SXIM_30050), as in step 2 of reaction sequence 1.
4) 5-Aminolevulinate => Porphobilinogen. Reaction R00036 (SXIM_29920), as in step 3 of reaction sequence 1.
5) Porphobilinogen => Hydroxymethylbilane. Reaction R00084 (SXIM_29900), as in step 4 of reaction sequence 1.
6) Hydroxymethylbilane => Uroporphyrinogen III. Reaction R03165 (SXIM_38650, SXIM_29910), as in step 5 of reaction sequence 1.
7) Uroporphyrinogen III => Coproporphyrinogen III. Reaction R03197 (SXIM_46550), as in step 6 of reaction sequence 1.
8) Coproporphyrinogen III => Protoporphyrinogen IX. Reaction R03220 or R06895. No gene is listed for this step.
9) Protoporphyrinogen IX => Protoporphyrin. Protoporphyrinogen IX + 3 Oxygen <=> Protoporphyrin + 3 Hydrogen peroxide (R03222, EC 1.3.3.4). Catalysed by protoporphyrinogen/coproporphyrinogen III oxidase: SXIM_46560, SXIM_35660.
10) Protoporphyrin => Heme. Protoporphyrin + Fe2+ <=> Heme + 2 H+ (R00310, EC 4.98.1.1). Catalysed by protoporphyrin/coproporphyrin ferrochelatase: SXIM_45870.

[Reaction sequence 4 (genes listed for only part of it)]
1) Cob(II)yrinate a,c diamide => Adenosyl cobyrinate a,c diamide. 2 ATP + 2 Cob(II)yrinate a,c diamide + [Reduced NADPH---hemoprotein reductase] <=> 2 Triphosphate + 2 Adenosyl cobyrinate a,c diamide + [Oxidized NADPH---hemoprotein reductase] (R12184, EC 2.5.1.17). Catalysed by cob(I)alamin adenosyltransferase: SXIM_41510.
2) Adenosyl cobyrinate a,c diamide => Adenosyl cobyrinate hexaamide. Reaction R05225. No gene is listed for this step.
3) Adenosyl cobyrinate hexaamide => Adenosyl cobinamide. Reaction R07302. No gene is listed for this step.
4) Adenosyl cobinamide => Adenosyl cobinamide phosphate. Adenosyl cobinamide + ATP <=> Adenosyl cobinamide phosphate + ADP (R05221, EC 2.7.1.156). Catalysed by adenosylcobinamide kinase / adenosylcobinamide-phosphate guanylyltransferase: SXIM_11010. Alternatively: Adenosyl cobinamide + GTP <=> Adenosyl cobinamide phosphate + GDP (R06558, EC 2.7.1.156). Catalysed by adenosylcobinamide kinase / adenosylcobinamide-phosphate guanylyltransferase: SXIM_11010.
5) Adenosyl cobinamide phosphate => Adenosine-GDP-cobinamide. Adenosyl cobinamide phosphate + GTP <=> Adenosine-GDP-cobinamide + Diphosphate (R05222, EC 2.7.7.62). Catalysed by adenosylcobinamide kinase / adenosylcobinamide-phosphate guanylyltransferase: SXIM_11010.
6) New starting compound: Dimethylbenzimidazole => N1-(5-Phospho-alpha-D-ribosyl)-5,6-dimethylbenzimidazole. Nicotinate D-ribonucleotide + Dimethylbenzimidazole <=> Nicotinate + N1-(5-Phospho-alpha-D-ribosyl)-5,6-dimethylbenzimidazole + H+ (R04148, EC 2.4.2.21). Catalysed by nicotinate-nucleotide--dimethylbenzimidazole phosphoribosyltransferase: SXIM_11020, SXIM_03980.
7) N1-(5-Phospho-alpha-D-ribosyl)-5,6-dimethylbenzimidazole => alpha-Ribazole. N1-(5-Phospho-alpha-D-ribosyl)-5,6-dimethylbenzimidazole + H2O <=> alpha-Ribazole + Orthophosphate (R04594, EC 3.1.3.73). Catalysed by ribonuclease H / adenosylcobalamin/alpha-ribazole phosphatase: SXIM_12510.
8) Adenosine-GDP-cobinamide + alpha-Ribazole => Cobamide coenzyme. Cobamide coenzyme + GMP <=> Adenosine-GDP-cobinamide + alpha-Ribazole (R05223, EC 2.7.8.26). Catalysed by adenosylcobinamide-GDP ribazoletransferase: SXIM_11040.

[Further reactions]
- Cobalt-dihydro-precorrin 6 => Cobalt-precorrin 7. Cobalt-dihydro-precorrin 6 + S-Adenosyl-L-methionine <=> Cobalt-precorrin 7 + S-Adenosyl-L-homocysteine + CO2 (R07774, EC 2.1.1.196). Catalysed by precorrin-6B C5,15-methyltransferase / cobalt-precorrin-6B C5,C15-methyltransferase: SXIM_03990.
- Cobalt-precorrin 7 => Cobalt-precorrin 8. Cobalt-precorrin 7 + S-Adenosyl-L-methionine <=> Cobalt-precorrin 8 + S-Adenosyl-L-homocysteine (R07775, EC 2.1.1.289). Catalysed by precorrin-6B C5,15-methyltransferase / cobalt-precorrin-6B C5,C15-methyltransferase: SXIM_03990.
- Precorrin 6Y => Precorrin 8X. 2 S-Adenosyl-L-methionine + Precorrin 6Y <=> 2 S-Adenosyl-L-homocysteine + Precorrin 8X + CO2 (R05149, EC 2.1.1.132). Catalysed by precorrin-6B C5,15-methyltransferase / cobalt-precorrin-6B C5,C15-methyltransferase: SXIM_03990.
- Cob(I)yrinate a,c diamide => Adenosyl cobyrinate a,c diamide. Cob(I)yrinate a,c diamide + ATP <=> Adenosyl cobyrinate a,c diamide + Triphosphate (R05220, EC 2.5.1.17). Catalysed by cob(I)alamin adenosyltransferase: SXIM_41510.
- Uroporphyrinogen I => Coproporphyrinogen I. Uroporphyrinogen I <=> Coproporphyrinogen I + 4 CO2 (R04972, EC 4.1.1.37). Catalysed by uroporphyrinogen decarboxylase: SXIM_46550.
- Fe2+ => Fe3+. Oxygen + 4 Fe2+ + 4 H+ <=> 4 Fe3+ + 2 H2O (R00078, EC 1.16.3.1). Catalysed by bacterioferritin: SXIM_10550.
- Biliverdin => Bilirubin. Bilirubin + Oxidised coenzyme F420-(gamma-Glu)n <=> Biliverdin + Reduced coenzyme F420-(gamma-Glu)n (R12481, EC 1.3.98.-). Catalysed by F420H(2)-dependent biliverdin reductase: SXIM_54380.
- Heme => Heme O. Heme + H2O + trans,trans-Farnesyl diphosphate <=> Heme O + Diphosphate (R07411, EC 2.5.1.141). Catalysed by heme o synthase: SXIM_08880.
- Heme O => Heme A. Heme O + H2O + 2 Acceptor <=> Heme A + 2 Reduced acceptor (R07412, EC 1.17.99.9). Catalysed by heme a synthase: SXIM_08850.
- Heme => Biliverdin + Fe2+. Heme + 6 Reduced ferredoxin + 3 Oxygen + 6 H+ <=> Biliverdin + Fe2+ + CO + 6 Oxidized ferredoxin + 3 H2O (R11579, EC 1.14.15.20). Catalysed by heme oxygenase (biliverdin-producing, ferredoxin): SXIM_11660.
- Cob(I)alamin => Cobamide coenzyme. ATP + Cob(I)alamin <=> Triphosphate + Cobamide coenzyme (R01492, EC 2.5.1.17). Catalysed by cob(I)alamin adenosyltransferase: SXIM_41510.
- Cobinamide => Adenosyl cobinamide. ATP + Cobinamide <=> Triphosphate + Adenosyl cobinamide (R07268, EC 2.5.1.17). Catalysed by cob(I)alamin adenosyltransferase: SXIM_41510.

Name of this pathway: Porphyrin metabolism - Streptomyces xiamenensis
KEGG pathway sxi00860
Class: Metabolism > Metabolism of cofactors and vitamins

[Modules complete in this genome]
- Siroheme biosynthesis, glutamyl-tRNA => siroheme (M00846)
- Heme biosynthesis, bacteria, glutamyl-tRNA => coproporphyrin III => heme (M00926)
